Organism: Oceanimonas doudoroffii. Proteins placed by automatic annotation (unreviewed entries).

Sub-pathway: uracil from uridine (phosphorylase route)
Step 1 of 1: uridine phosphorylase (EC 2.4.2.3); pyrimidine-nucleoside phosphorylase (EC 2.4.2.2). Genes: B6S08_06105 (A0A233RI59)
  uridine + phosphate = alpha-D-ribose 1-phosphate + uracil [RHEA:24388]

Sub-pathway: UMP from uracil
Step 1 of 1: uracil phosphoribosyltransferase (EC 2.4.2.9). Genes: upp (B6S08_09845, A0A233REE3)
  UMP + diphosphate = 5-phospho-alpha-D-ribose 1-diphosphate + uracil [RHEA:13017]

Pathway: UMP biosynthesis via salvage pathway (pyrimidine metabolism) in Oceanimonas doudoroffii.
